# Protein biosynthesis > ribosome biogenesis > large ribosomal subunit (LSU) > LSU processome > pre-60S ribosomal subunit nuclear assembly > assembly factor (NLE)

Organism: Erigeron canadensis
Source: MapMan bin assignment (PLAZA 5.0)

Genes assigned to this bin (1):
- ECA234G3512

Identifier: 17.1.2.2.1.12
Parent bin: Protein biosynthesis > ribosome biogenesis > large ribosomal subunit (LSU) > LSU processome > pre-60S ribosomal subunit nuclear assembly
